Organism: Mus musculus
Source: Rat Genome Database disease ontology annotations
Evidence codes: ISO sequence orthology

Genes annotated directly (1):
- Apoc2 (apolipoprotein C2): ISO from OMIM

Disease: familial apolipoprotein C-II deficiency
A familial chylomicronemia syndrome characterized by onset in adolescence or adulthood of hypertriglyceridemia and fasting chylomicronemia that has material basis in homozygous or compound heterozygous mutation in the APOC2 gene on chromosome 19q13.32.
Identifier: DOID:0111418
Synonyms: APOC2 deficiency; APOC2-RELATED DISORDER; Apolipoprotein C-II Deficiencies; Apolipoprotein C II Deficiency; familial APOC2 deficiency; familial apoC-II deficiency
Parent terms: is a autosomal recessive disease; is a familial chylomicronemia syndrome
